A KEGG organism pathway
Organism: Blattabacterium sp. BPLAN (Periplaneta americana) (Prokaryotes > Bacteria > Bacteroidota > Blattabacterium)
The steps and any description are KEGG's general ones. This genome's genes are matched to them by orthology.

Reaction sequence 1 (genes listed for only part of it)
(1) Pantothenate => D-4'-Phosphopantothenate. ATP + Pantothenate <=> ADP + D-4'-Phosphopantothenate (R03018, EC 2.7.1.33). Catalysed by type III pantothenate kinase: yigI (BPLAN_503).
(2) D-4'-Phosphopantothenate => (R)-4'-Phosphopantothenoyl-L-cysteine. Reaction R04230 or R04231. No gene is listed for this step.
(3) (R)-4'-Phosphopantothenoyl-L-cysteine => Pantetheine 4'-phosphate. Reaction R03269. No gene is listed for this step.
(4) Pantetheine 4'-phosphate <=> Dephospho-CoA. ATP + Pantetheine 4'-phosphate <=> Diphosphate + Dephospho-CoA (R03035, EC 2.7.7.3). Catalysed by pantetheine-phosphate adenylyltransferase: coaD (BPLAN_354).
(5) Dephospho-CoA => CoA. ATP + Dephospho-CoA <=> ADP + CoA (R00130, EC 2.7.1.24). Catalysed by dephospho-CoA kinase: coaE (BPLAN_440).

Further reactions
* L-Valine <=> 3-Methyl-2-oxobutanoic acid. L-Valine + 2-Oxoglutarate <=> 3-Methyl-2-oxobutanoic acid + L-Glutamate (R01214, EC 2.6.1.42). Catalysed by branched-chain amino acid aminotransferase: ilvE (BPLAN_185).
* CoA + Apo-[acyl-carrier protein] => Acyl-carrier protein + Adenosine 3',5'-bisphosphate. CoA + Apo-[acyl-carrier protein] <=> Adenosine 3',5'-bisphosphate + Acyl-carrier protein (R01625, EC 2.7.8.-). Catalysed by 4'-phosphopantetheinyl transferase: acpT (BPLAN_263).
* Pyruvate => (S)-2-Acetolactate. (S)-2-Acetolactate + CO2 <=> 2 Pyruvate (R00226, EC 2.2.1.6). Catalysed by acetolactate synthase I/II/III large subunit: ilvB (BPLAN_084); acetolactate synthase I/III small subunit: ilvH (BPLAN_085).
* (S)-2-Acetolactate => (R)-2,3-Dihydroxy-3-methylbutanoate. (R)-2,3-Dihydroxy-3-methylbutanoate + NADP+ <=> (S)-2-Acetolactate + NADPH + H+ (R04439, EC 1.1.1.86). Catalysed by ketol-acid reductoisomerase: ilvC (BPLAN_086).
* (R)-2,3-Dihydroxy-3-methylbutanoate => 3-Methyl-2-oxobutanoic acid. (R)-2,3-Dihydroxy-3-methylbutanoate <=> 3-Methyl-2-oxobutanoic acid + H2O (R04441, EC 4.2.1.9). Catalysed by dihydroxy-acid dehydratase: ilvD (BPLAN_083).
* Pantetheine => Pantetheine 4'-phosphate. ATP + Pantetheine <=> ADP + Pantetheine 4'-phosphate (R02971, EC 2.7.1.33). Catalysed by type III pantothenate kinase: yigI.
* N-((R)-Pantothenoyl)-L-cysteine => (R)-4'-Phosphopantothenoyl-L-cysteine. ATP + N-((R)-Pantothenoyl)-L-cysteine <=> ADP + (R)-4'-Phosphopantothenoyl-L-cysteine (R04391, EC 2.7.1.33). Catalysed by type III pantothenate kinase: yigI.

This pathway is Pantothenate and CoA biosynthesis - Blattabacterium sp. BPLAN (Periplaneta americana).
KEGG pathway bpi00770
Class: Metabolism > Metabolism of cofactors and vitamins

Modules complete in this genome
* Valine/isoleucine biosynthesis, pyruvate => valine / 2-oxobutanoate => isoleucine (M00019)
